EMBL GEMs Simplicispira psychrophila DSM 11588: Alternate Carbon Metabolism
Organism: Simplicispira psychrophila DSM 11588
67 reactions and 64 genes.
The model file names no subsystems; reactions are grouped by the subsystem or pathway that their identifiers have in BiGG, VMH, KEGG or MetaCyc, so a group may be only a fragment of its pathway.

1. 2-dehydro-D-gluconate reductase (NADH)
   H+ + NADH + 2-Dehydro-D-gluconate => D-Gluconate + NAD+  (cytosol)
   Genes: WP_027994232.1 or WP_027995978.1

2. 5-dehydro-D-gluconate reductase, EC 1.1.1.69
   5-Dehydro-D-gluconate + H+ + NADPH <=> D-Gluconate + NADP+  (cytosol)
   Genes: WP_027994991.1

3. Gluconokinase, EC 2.7.1.12
   ATP + D-Gluconate => 6-Phospho-D-gluconate + ADP + H+  (cytosol)

4. 2-dehydro-D-gluconate reductase (NADPH), EC 1.1.1.215
   H+ + NADPH + 2-Dehydro-D-gluconate => D-Gluconate + NADP+  (cytosol)
   Genes: WP_027994232.1 or WP_027995978.1

5. 2hh24dd hydratase
   H2O + 2-Hydroxyhepta-2-4-dienedioate => 2,4-Dihydroxyhept-2-enedioate  (cytosol)
   Genes: WP_027994668.1

6. 2,4-dihydroxyhept-2-ene-1,7-dioic acid aldolase, EC 4.1.2.52
   2,4-Dihydroxyhept-2-enedioate => Pyruvate + Succinic semialdehyde  (cytosol)

7. Methylisocitrate lyase, EC 4.1.3.30
   Methylisocitrate <=> Pyruvate + Succinate  (cytosol)
   Genes: WP_027994234.1

8. 3-oxoacid CoA-transferase (Succinyl-CoA: 3-methylbutanoate)
   Succinyl-CoA + 3-Methylbutanoic acid <=> Succinate + Isovaleryl-CoA  (cytosol)

9. 4-methyl-2-oxopentaoate dehydrogenase (ferredoxin)
   4-Methyl-2-oxopentanoate + CoA + Ferredoxin (oxidized form 4:2) <=> CO2 + H+ + Isovaleryl-CoA + Ferredoxin (reduced form 4:2)  (cytosol)

10. 3-methyl-2-oxopentanoate dehydrogenase (ferredoxin)
   (S)-3-Methyl-2-oxopentanoate + CoA + Ferredoxin (oxidized form 4:2) <=> CO2 + H+ + 2-Methylbutanoyl-CoA + Ferredoxin (reduced form 4:2)  (cytosol)

11. Propanoyl-CoA: succinate CoA-transferase, EC 2.8.3.1
   Propanoyl-CoA + Succinate => Propionate (n-C3:0) + Succinyl-CoA  (cytosol)
   Genes: WP_027994829.1

12. Acetate-CoA ligase (ADP-forming), EC 6.2.1.13
   ATP + CoA + Propionate (n-C3:0) => ADP + Phosphate + Propanoyl-CoA  (cytosol)
   Genes: WP_027995090.1

13. 2-methylcitrate synthase, EC 2.3.3.5
   H2O + Oxaloacetate + Propanoyl-CoA => 2-Methylcitrate + CoA + H+  (cytosol)
   Genes: WP_027994223.1

14. 2-methylcitrate dehydratase, EC 4.2.1.79
   2-Methylcitrate => Cis-2-Methylaconitate + H2O  (cytosol)

15. 2-methylisocitrate dehydratase, EC 4.2.1.99
   Cis-2-Methylaconitate + H2O <=> Methylisocitrate  (cytosol)
   Genes: WP_027994224.1 or WP_027995213.1 or WP_027995613.1

16. Phosphate acetyltransferase, EC 2.3.1.8
   Phosphate + Propanoyl-CoA => CoA + Propanoyl phosphate  (cytosol)

17. Propionate kinase, EC 2.7.2.15
   ADP + Propanoyl phosphate <=> ATP + Propionate (n-C3:0)  (cytosol)
   Genes: WP_027994507.1 or WP_051603110.1

18. Methylmalonyl-CoA mutase
   Succinyl-CoA => (S)-Methylmalonyl-CoA  (cytosol)
   Genes: WP_027995110.1

19. Methylmalonyl-CoA decarboxylase, EC 4.1.1.9
   H+ + (S)-Methylmalonyl-CoA => CO2 + Propanoyl-CoA  (cytosol)

20. Methylmalonyl-CoA epimerase, EC 5.1.99.1
   (R)-Methylmalonyl-CoA <=> (S)-Methylmalonyl-CoA  (cytosol)
   Genes: WP_027994970.1 or WP_027995113.1

21. Methylmalonyl-CoA mutase, EC 5.4.99.2
   Succinyl-CoA => (R)-Methylmalonyl-CoA  (cytosol)
   Genes: WP_027995110.1

22. 3-hydroxycinnamate hydroxylase, EC 1.14.13.127
   3-hydroxycinnamic acid + H+ + NADH + O2 => 2,3-dihydroxicinnamic acid + H2O + NAD+  (cytosol)
   Genes: WP_027995819.1

23. 2,3-dihydroxycinnamate 1,2-dioxygenase, EC 1.13.11.16
   2,3-dihydroxicinnamic acid + O2 => H+ + 2-hydroxy-6-ketononatrienedioate  (cytosol)

24. 2-hydroxy-6-ketononotrienedioate hydrolase, EC 3.7.1.14
   H2O + 2-hydroxy-6-ketononatrienedioate => Fumarate + H+ + 2-Oxopent-4-enoate  (cytosol)
   Genes: WP_027996460.1

25. 2-oxopent-4-enoate hydratase, EC 4.2.1.80
   H2O + 2-Oxopent-4-enoate => 4-Hydroxy-2-oxopentanoate  (cytosol)
   Genes: WP_027994668.1 or WP_027994672.1

26. 4-hydroxy-2-oxopentanoate aldolase, EC 4.1.3.39
   4-Hydroxy-2-oxopentanoate => Acetaldehyde + Pyruvate  (cytosol)
   Genes: WP_027994670.1 or WP_037472977.1

27. Aldehyde dehydrogenase (acetaldehyde, NAD), EC 1.2.1.5
   Acetaldehyde + H2O + NAD+ => Acetate + 2 H+ + NADH  (cytosol)
   Genes: WP_027995508.1 or WP_027995838.1

28. Aldehyde dehydrogenase (acetaldehyde, NADP), EC 1.2.1.5
   Acetaldehyde + H2O + NADP+ => Acetate + 2 H+ + NADPH  (cytosol)
   Genes: WP_027995508.1

29. 3-(3-hydroxy-phenyl)propionate hydroxylase, EC 1.14.13.127
   3-(3-hydroxy-phenyl)propionate + H+ + NADH + O2 => 3-(2,3-Dihydroxyphenyl)propanoate + H2O + NAD+  (cytosol)
   Genes: WP_027995819.1

30. 2,3-dihydroxypheylpropionate 1,2-dioxygenase, EC 1.13.11.16
   3-(2,3-Dihydroxyphenyl)propanoate + O2 => H+ + 2-Hydroxy-6-oxonona-2,4-diene-1,9-dioate  (cytosol)

31. 2-hydroxy-6-ketonona-2,4-dienedioic acid hydrolase, EC 3.7.1.14
   H2O + 2-Hydroxy-6-oxonona-2,4-diene-1,9-dioate => H+ + 2-Oxopent-4-enoate + Succinate  (cytosol)
   Genes: WP_027996460.1

32. Arabinose-5-phosphate isomerase, EC 5.3.1.13
   D-Ribulose 5-phosphate <=> D-Arabinose 5-phosphate  (cytosol)
   Genes: WP_027994591.1

33. N-acetylmuramate 6-phosphate hydrolase, EC 4.2.1.126
   N-acetylmuramate 6-phosphate + H2O => N-Acetyl-D-glucosamine 6-phosphate + D-Lactate  (cytosol)

34. Alcohol dehydrogenase (methanol), EC 1.1.1.244
   Methanol + NAD+ <=> Formaldehyde + H+ + NADH  (cytosol)
   Genes: WP_027995011.1

35. Alcohol dehydrogenase (glycerol), EC 1.1.1.72
   D-Glyceraldehyde + H+ + NADH <=> Glycerol + NAD+  (cytosol)
   Genes: WP_027995011.1 or WP_027995603.1

36. Glycerol kinase, EC 2.7.1.30
   ATP + Glycerol => ADP + Glycerol 3-phosphate + H+  (cytosol)
   Genes: WP_027996679.1

37. Glycerol-3-phosphate dehydrogenase (NADP), EC 1.1.1.94
   Glycerol 3-phosphate + NADP+ <=> Dihydroxyacetone phosphate + H+ + NADPH  (cytosol)
   Genes: WP_027995598.1

38. Alcohol dehydrogenase (butanol), EC 1.1.1, 1.1.1.-
   NAD+ + Butanol <=> Butanal + H+ + NADH  (cytosol)
   Genes: WP_027995011.1

39. Aldehyde dehydrogenase (propanal, NADP)
   H2O + NADP+ + Propanal => 2 H+ + NADPH + Propionate (n-C3:0)  (cytosol)
   Genes: WP_027995508.1

40. L-fucose isomerase, EC 5.3.1.3
   D Arabinose <=> D-Ribulose  (cytosol)
   Genes: WP_051603146.1

41. 3,5-cyclic-nucleotide phosphodiesterase
   H2O + Cyclic diguanosine monophosphate => H+ + 5-Phosphoguanylyl(3->5)guanosine  (cytosol)
   Genes: WP_027994312.1 or WP_027994726.1 or WP_027995206.1 or WP_027996119.1 or WP_027996628.1 or WP_027996686.1 or WP_051603022.1 or WP_051603156.1 or WP_051603301.1 or WP_084153894.1

42. Cytidine hydrolase, EC 3.2.2.8
   Cytidine + H2O => Cytosine + D-Ribose  (cytosol)

43. Ribokinase, EC 2.7.1.15
   ATP + D-Ribose => ADP + H+ + Alpha-D-Ribose 5-phosphate  (cytosol)

44. Formyl-CoA Transferase, EC 2.8.3.16
   Formyl-CoA + Oxalate <=> Formate + Oxalyl-CoA  (cytosol)
   Genes: WP_027995162.1

45. Hydroxypyruvate isomerase, EC 5.3.1.22
   Hydroxypyruvate <=> 2-Hydroxy-3-oxopropanoate  (cytosol)
   Genes: WP_027994865.1

46. Tartronate semialdehyde reductase, EC 1.1.1.60
   2-Hydroxy-3-oxopropanoate + H+ + NADH <=> (R)-Glycerate + NAD+  (cytosol)
   Genes: WP_027996388.1 or WP_051603060.1

47. Hydroxypyruvate reductase (NADH), EC 1.1.1.81
   H+ + Hydroxypyruvate + NADH => (R)-Glycerate + NAD+  (cytosol)
   Genes: WP_027994232.1 or WP_027995978.1 or WP_027996315.1

48. Hydroxypyruvate reductase (NADPH), EC 1.1.1.81
   H+ + Hydroxypyruvate + NADPH => (R)-Glycerate + NADP+  (cytosol)
   Genes: WP_027994232.1 or WP_027995978.1

49. Lactaldehyde dehydrogenase, EC 1.2.1.22
   H2O + L-Lactaldehyde + NAD+ => 2 H+ + L-Lactate + NADH  (cytosol)
   Genes: WP_027995508.1 or WP_027995603.1

50. Malate decarboxylating oxidoreductase (decarboxylating), EC 1.1.1.83
   D-Malate + NAD+ => CO2 + NADH + Pyruvate  (cytosol)
   Genes: WP_051603047.1

51. Phenylacetate-CoA ligase, EC 6.2.1.30
   ATP + CoA + Phenylacetic acid => AMP + Phenylacetyl-CoA + Diphosphate  (cytosol)
   Genes: WP_027995834.1 or WP_027996775.1

52. Ring 1,2-phenylacetyl-CoA epoxidase (NADPH)
   H+ + NADPH + O2 + Phenylacetyl-CoA => H2O + NADP+ + Ring 1,2-epoxyphenylacetyl-CoA  (cytosol)
   Genes: WP_027995826.1 and WP_027995828.1 and WP_027995830.1 and WP_037472614.1 and WP_084153850.1

53. Ring 1,2-epoxyphenylacetyl-CoA isomerase (oxepin-CoA forming)
   Ring 1,2-epoxyphenylacetyl-CoA <=> 2-oxepin-2(3H)-ylideneacetyl-CoA  (cytosol)
   Genes: WP_027995837.1

54. Oxepin-CoA hydrolase/ 3-oxo-5,6-dehydrosuberyl-CoA semialdehyde dehydrogenase (NADP+)
   2-oxepin-2(3H)-ylideneacetyl-CoA + 2 H2O + NADP+ => 3-oxo-5,6-dehydrosuberyl-CoA + 2 H+ + NADPH  (cytosol)

55. 3-oxo-5,6-dehydrosuberyl-CoA thiolase, EC 2.3.1.223
   3-oxo-5,6-dehydrosuberyl-CoA + CoA => 2,3-dehydroadipyl-CoA + Acetyl-CoA  (cytosol)
   Genes: WP_027995833.1 and WP_027995837.1

56. 2,3-dehydroadipyl-CoA hydratase, EC 4.2.1.17
   2,3-dehydroadipyl-CoA + H2O <=> (3S)-3-Hydroxyadipyl-CoA  (cytosol)
   Genes: WP_084153908.1

57. 3-hydroxyadipyl-CoA dehydrogenase (NAD+), EC 1.1.1.35
   (3S)-3-Hydroxyadipyl-CoA + NAD+ <=> H+ + NADH + 3-Oxoadipyl-CoA  (cytosol)

58. Phosphoglycolate phosphatase, EC 3.1.3.18
   2-Phosphoglycolate + H2O => Glycolate + Phosphate  (cytosol)
   Genes: WP_027994498.1 or WP_027995488.1

59. Glycolate oxidase
   Glycolate + Ubiquinone-8 => Glyoxylate + Ubiquinol-8  (cytosol)
   Genes: (WP_027994848.1 and WP_051603219.1) or (WP_027994848.1 and WP_027994850.1 and WP_051603219.1)

60. Glycolate oxidase
   Glycolate + Menaquinone 8 => Glyoxylate + Menaquinol 8  (cytosol)
   Genes: (WP_027994848.1 and WP_051603219.1) or (WP_027994848.1 and WP_027994850.1 and WP_051603219.1)

61. Glycolate oxidase
   2-Demethylmenaquinone 8 + Glycolate => 2-Demethylmenaquinol 8 + Glyoxylate  (cytosol)
   Genes: (WP_027994848.1 and WP_051603219.1) or (WP_027994848.1 and WP_027994850.1 and WP_051603219.1)

62. Phosphoglucomutase, EC 5.4.2.5
   D-Glucose 1-phosphate <=> D-Glucose 6-phosphate  (cytosol)
   Genes: WP_027995488.1 or WP_027996191.1

63. Phosphomannomutase, EC 5.4.2.8
   D-Mannose 1-phosphate <=> D-Mannose 6-phosphate  (cytosol)
   Genes: WP_027996317.1

64. Taurine dioxygenase, EC 1.14.11.17
   2-Oxoglutarate + O2 + Taurine => Aminoacetaldehyde + CO2 + H+ + Sulfite + Succinate  (cytosol)
   Genes: WP_027994230.1

65. Trehalose-phosphatase, EC 3.1.3.12
   H2O + Alpha,alpha'-Trehalose 6-phosphate => Phosphate + Trehalose  (cytosol)
   Genes: WP_051603110.1

66. Alpha,alpha-trehalase, EC 3.2.1.28
   H2O + Trehalose => 2 D-Glucose  (cytosol)

67. UDPglucose 4-epimerase, EC 5.1.3.2
   UDPglucose <=> UDPgalactose  (cytosol)
   Genes: WP_027994496.1